Cellular respiration > oxidative phosphorylation > cytochrome c oxidase complex > accessory assembly components > component COX16
Acer truncatum, MapMan bin assignment (PLAZA 5.0)

Identifier: 2.4.5.2.4
Parent bin: Cellular respiration > oxidative phosphorylation > cytochrome c oxidase complex > accessory assembly components

Genes assigned to this bin (1):
- Atru.chr12.797
